Organism: Streptomyces boncukensis. Proteins placed by automatic annotation (unreviewed entries).

Sub-pathway: (S)-ureidoglycolate from allantoate (aminidohydrolase route)
Step 1 of 1: allantoicase (EC 3.5.3.4). Genes: alc (G5C65_29565, A0A6G4X4G5)
  allantoate + H2O = (S)-ureidoglycolate + urea [RHEA:11016]

Pathway: (S)-allantoin degradation (nitrogen metabolism) in Streptomyces boncukensis.
